Gluconeogenesis in Parazoarcus communis

Class: Carbohydrate biosynthesis. Proteins placed by automatic annotation (unreviewed entries).

Member: phosphoenolpyruvate carboxykinase (GTP) (EC 4.1.1.32). Genes: pckG (CEW83_18945, A0A2U8GUG1)
  oxaloacetate + GTP = phosphoenolpyruvate + GDP + CO2 [RHEA:10388]
Member: pyruvate, water dikinase (EC 2.7.9.2). Genes: CEW83_06330 (A0A2U8GMY5)
  pyruvate + ATP + H2O = phosphoenolpyruvate + AMP + phosphate + 2 H(+) [RHEA:11364]
Member: glucose-6-phosphate isomerase (EC 5.3.1.9). Genes: pgi (CEW83_09670, A0A2U8GPN9)
  alpha-D-glucose 6-phosphate = beta-D-fructose 6-phosphate [RHEA:11816]
Member: triose-phosphate isomerase (EC 5.3.1.1). Genes: tpiA (CEW83_00045, A0A2U8GKZ9)
  D-glyceraldehyde 3-phosphate = dihydroxyacetone phosphate [RHEA:18585]
Member: pyruvate carboxylase (EC 6.4.1.1). Genes: CEW83_08325 (A0A2U8GVI2)
  hydrogencarbonate + pyruvate + ATP = oxaloacetate + ADP + phosphate + H(+) [RHEA:20844]
